# Bacterial secretion system - Porphyromonas sp. oral taxon 275
KEGG pathway porp03070
Organism: Porphyromonas sp. oral taxon 275 (Prokaryotes > Bacteria > Bacteroidota > Porphyromonas)
Derived from the reference map by orthology, which does not show that the pathway is active here.
Class: Environmental Information Processing > Membrane transport

Gram-negative bacteria secrete a wide range of proteins whose functions include biogenesis of organelles, such as pilli and flagella, nutrient acquisition, virulence, and efflux of drugs and other toxins. Six distinct secretion systems have been shown to mediate protein export through the inner and outer membranes of Gram-negative bacteria. These pathways are highly conserved throughout the Gram-negative bacterial species. In Gram-positive bacteria, secreted proteins are commonly translocated across the single membrane by the Sec pathway or the two-arginine (Tat) pathway.

## Genes
  J4862_00575: TolC family protein [K12340]
  J4862_05875: TolC family protein [K12340]
  secDF (J4862_05345): protein translocase subunit SecDF [K12257]
  secE (J4862_07815): preprotein translocase subunit SecE [K03073]
  secG (J4862_06970): preprotein translocase subunit SecG [K03075]
  secY (J4862_07685): preprotein translocase subunit SecY [K03076]
  yajC (J4862_02890): preprotein translocase subunit YajC [K03210]
  yidC (J4862_01260): membrane protein insertase YidC [K03217]
  secA (J4862_00505): preprotein translocase subunit SecA [K03070; EC 7.4.2.8]
  ftsY (J4862_03705): signal recognition particle-docking protein FtsY [K03110]
  ffh (J4862_04555): signal recognition particle protein [K03106; EC 3.6.5.4]
